LDL remodeling

Organism: Sus scrofa
Source: Reactome R-SSC-8964041; GO: low-density lipoprotein particle remodeling (GO:0034374)

Inferred computationally, by protein orthology, from the curated human pathway; names of forms and residue numbers follow that pathway's proteins.

Part of: Plasma lipoprotein remodeling

Evidence (PubMed): 6619141, 9548923, 2833496

Steps:

Step 1. MTTP binds lomitapide
Equation: lomitapide + MTTP:PDI:lipid complex -> MTTP:lomitapide
Location: endoplasmic reticulum lumen
Where:
  lomitapide = lomitapide [Guide to Pharmacology:7439]
  MTTP:PDI:lipid complex = complex of PL, P4HB, MTTP, TAGs
  PL = phospholipid
  TAGs = triglyceride
  MTTP:lomitapide = complex of lomitapide, MTTP:PDI:lipid complex
Evidence (PubMed): 23122768, 32671569, 18506154, 17215532, 12197314, 8876250, 7782284

Genes (2): MTTP, P4HB